3-deoxy-D-manno-octulosonate biosynthesis in Algoriphagus aquimarinus

Class: Carbohydrate biosynthesis. Proteins placed by automatic annotation (unreviewed entries).

Sub-pathway: 3-deoxy-D-manno-octulosonate from D-ribulose 5-phosphate
Step 2 of 3: 3-deoxy-8-phosphooctulonate synthase (EC 2.5.1.55). Genes: kdsA (SAMN04489723_11063, A0A1I1AZS1)
  D-arabinose 5-phosphate + phosphoenolpyruvate + H2O = 3-deoxy-alpha-D-manno-2-octulosonate-8-phosphate + phosphate [RHEA:14053]
